Organism: Chryseobacterium piscium. Proteins placed by automatic annotation (unreviewed entries).

Sub-pathway: glycine from L-threonine
Step 2 of 2: glycine C-acetyltransferase (EC 2.3.1.29). Genes: kbl (DRF62_11025, A0A3D9BKL1)
  glycine + acetyl-CoA = (2S)-2-amino-3-oxobutanoate + CoA [RHEA:20736]

Pathway: L-threonine degradation via oxydo-reductase pathway (amino-acid degradation) in Chryseobacterium piscium.
